Organism: Paludibacterium purpuratum. Proteins placed by automatic annotation (unreviewed entries).

Sub-pathway: CoA from (R)-pantothenate
Step 1 of 5: pantothenate kinase (EC 2.7.1.33). Genes: coaX (DFP86_1046, A0A4R7B737)
  (R)-pantothenate + ATP = (R)-4'-phosphopantothenate + ADP + H(+) [RHEA:16373]
Step 3 of 5: phosphopantothenoylcysteine decarboxylase (EC 4.1.1.36); phosphopantothenate--cysteine ligase (CTP) (EC 6.3.2.5). Genes: coaBC (DFP86_11913, A0A4R7AW00)
  N-[(R)-4-phosphopantothenoyl]-L-cysteine + H(+) = (R)-4'-phosphopantetheine + CO2 [RHEA:16793]
  (R)-4'-phosphopantothenate + L-cysteine + CTP = N-[(R)-4-phosphopantothenoyl]-L-cysteine + CMP + diphosphate + H(+) [RHEA:19397]
Step 4 of 5: pantetheine-phosphate adenylyltransferase (EC 2.7.7.3). Genes: coaD (DFP86_1083, A0A4R7B3D9)
  (R)-4'-phosphopantetheine + ATP + H(+) = 3'-dephospho-CoA + diphosphate [RHEA:19801]
Step 5 of 5: dephospho-CoA kinase (EC 2.7.1.24). Genes: coaE (DFP86_110175, A0A4V3DUX4)
  3'-dephospho-CoA + ATP = ADP + CoA + H(+) [RHEA:18245]

Pathway: coenzyme A biosynthesis (cofactor biosynthesis) in Paludibacterium purpuratum.
